Selenocysteinyl-tRNA(Sec) biosynthesis in Photobacterium halotolerans

Class: Aminoacyl-tRNA biosynthesis. Proteins placed by automatic annotation (unreviewed entries).

Sub-pathway: L-seryl-tRNA(Sec) from L-serine and tRNA(Sec)
Step 1 of 1: serine--tRNA ligase (EC 6.1.1.11). Genes: serS (KY46_00215, A0A0F5VGW2)
  tRNA(Sec) + L-serine + ATP = L-seryl-tRNA(Sec) + AMP + diphosphate + H(+) [RHEA:42580]
  tRNA(Ser) + L-serine + ATP = L-seryl-tRNA(Ser) + AMP + diphosphate + H(+) [RHEA:12292]
